Organism: Ruminobacter amylophilus. Proteins placed by automatic annotation (unreviewed entries).

Member: dTDP-4-dehydrorhamnose 3,5-epimerase (EC 5.1.3.13). Genes: SAMN02910344_01142 (A0A662ZHF0), SAMN02910344_02031 (A0A662ZJK1)
  dTDP-4-dehydro-6-deoxy-alpha-D-glucose = dTDP-4-dehydro-beta-L-rhamnose [RHEA:16969]
Member: dTDP-4-dehydrorhamnose reductase (EC 1.1.1.133). Genes: SAMN02910344_02341 (A0A662ZKF0)
  dTDP-beta-L-rhamnose + NADP(+) = dTDP-4-dehydro-beta-L-rhamnose + NADPH + H(+) [RHEA:21796]

Pathway: dTDP-L-rhamnose biosynthesis (carbohydrate biosynthesis) in Ruminobacter amylophilus.
